RNA processing > pre-mRNA splicing > spliceosome-associated non-snRNP factor activities
Oropetium thomaeum, MapMan bin assignment (PLAZA 5.0)

Identifier: 16.2.6
Parent bin: RNA processing > pre-mRNA splicing
Child terms with annotated genes: RNA processing > pre-mRNA splicing > spliceosome-associated non-snRNP factor activities > splicing factor (SR30/34) (3); RNA processing > pre-mRNA splicing > spliceosome-associated non-snRNP factor activities > SMU splicing factor complex (2); RNA processing > pre-mRNA splicing > spliceosome-associated non-snRNP factor activities > splicing factor (SCL28/30/33) (3); RNA processing > pre-mRNA splicing > spliceosome-associated non-snRNP factor activities > splicing factor (RS31/40/41) (3); RNA processing > pre-mRNA splicing > spliceosome-associated non-snRNP factor activities > splicing factor (RSZ21/22) (3); RNA processing > pre-mRNA splicing > spliceosome-associated non-snRNP factor activities > splicing factor (RSZ32/33) (4); RNA processing > pre-mRNA splicing > spliceosome-associated non-snRNP factor activities > splicing factor (NSR) (3); RNA processing > pre-mRNA splicing > spliceosome-associated non-snRNP factor activities > splicing factor (PTB) (3); RNA processing > pre-mRNA splicing > spliceosome-associated non-snRNP factor activities > splicing regulatory kinase (PRP4K) (1); RNA processing > pre-mRNA splicing > spliceosome-associated non-snRNP factor activities > splicing factor (SLU7) (3)

RNA processing > pre-mRNA splicing > spliceosome-associated non-snRNP factor activities > splicing factor (SR30/34) (3):
Ot_Chr3_gn33858, Ot_Chr4_g01295, Ot_Chr5_gn35951

RNA processing > pre-mRNA splicing > spliceosome-associated non-snRNP factor activities > SMU splicing factor complex (2):
Ot_Chr2_gn32734, Ot_Chr3_g22271

RNA processing > pre-mRNA splicing > spliceosome-associated non-snRNP factor activities > splicing factor (SCL28/30/33) (3):
Ot_Chr4_g19676, Ot_Chr7_gn37913, Ot_Chr9_g14660

RNA processing > pre-mRNA splicing > spliceosome-associated non-snRNP factor activities > splicing factor (RS31/40/41) (3):
Ot_Chr1_g14208, Ot_Chr6_g23869, Ot_Chr4_g21361

RNA processing > pre-mRNA splicing > spliceosome-associated non-snRNP factor activities > splicing factor (RSZ21/22) (3):
Ot_Chr1_gn30824, Ot_Chr1_gn31623, Ot_Chr2_g17278

RNA processing > pre-mRNA splicing > spliceosome-associated non-snRNP factor activities > splicing factor (RSZ32/33) (4):
Ot_Chr5_g15357, Ot_Chr3_g07152, Ot_Chr5_gn36484, Ot_Chr5_gn36317

RNA processing > pre-mRNA splicing > spliceosome-associated non-snRNP factor activities > splicing factor (NSR) (3):
Ot_Chr10_g24976, Ot_Chr10_gn30233, Ot_Chr9_g14568

RNA processing > pre-mRNA splicing > spliceosome-associated non-snRNP factor activities > splicing factor (PTB) (3):
Ot_Chr3_g19501, Ot_Chr4_g19688, Ot_Chr9_g02247

RNA processing > pre-mRNA splicing > spliceosome-associated non-snRNP factor activities > splicing regulatory kinase (PRP4K) (1):
Ot_Chr10_g26042

RNA processing > pre-mRNA splicing > spliceosome-associated non-snRNP factor activities > splicing factor (SLU7) (3):
Ot_Chr2_gn32895, Ot_Chr9_g23184, Ot_Chr9_g23274
